S-adenosyl-L-methionine biosynthesis in Bacillus tequilensis

Class: Amino-acid biosynthesis. Proteins placed by automatic annotation (unreviewed entries).

Sub-pathway: S-adenosyl-L-methionine from L-methionine
Step 1 of 1: methionine adenosyltransferase (EC 2.5.1.6). Genes: metK (G4P54_15490, A0A6H0WQX4)
  L-methionine + ATP + H2O = S-adenosyl-L-methionine + phosphate + diphosphate [RHEA:21080]
